A KEGG organism pathway
Organism: Flavobacterium oryzicola (Prokaryotes > Bacteria > Bacteroidota > Flavobacterium)
Projected from a reference pathway through KEGG orthologs, so not all of it need apply to this organism.
Only part of this genome's gene assignments is listed here.

[Reactions]
* Phenylpyruvate <=> L-Phenylalanine. L-Phenylalanine + 2-Oxoglutarate <=> Phenylpyruvate + L-Glutamate (R00694, EC 2.6.1.9). Catalysed by histidinol-phosphate aminotransferase: hisC (PQ463_05555).
* Phenylpyruvate => 2-Hydroxyphenylacetate. Phenylpyruvate + Oxygen <=> 2-Hydroxyphenylacetate + CO2 (R01372, EC 1.13.11.27). Catalysed by 4-hydroxyphenylpyruvate dioxygenase: hppD (PQ463_16720).
* L-Phenylalanine => 2-Phenylacetamide. L-Phenylalanine + Oxygen <=> 2-Phenylacetamide + CO2 (R00698, EC 1.11.1.21). Catalysed by catalase-peroxidase: katG (PQ463_04590).

This pathway is Phenylalanine metabolism - Flavobacterium oryzicola.
KEGG pathway foy00360
Class: Metabolism > Amino acid metabolism
